DNA replication - Dehalogenimonas formicexedens
KEGG pathway dfo03030
Organism: Dehalogenimonas formicexedens (Prokaryotes > Bacteria > Chloroflexota > Dehalogenimonas)
Derived from the reference map by orthology, which does not show that the pathway is active here.
Class: Genetic Information Processing > Replication and repair

A complex network of interacting proteins and enzymes is required for DNA replication. Generally, DNA replication follows a multistep enzymatic pathway. At the DNA replication fork, a DNA helicase (DnaB or MCM complex) precedes the DNA synthetic machinery and unwinds the duplex parental DNA in cooperation with the SSB or RPA. On the leading strand, replication occurs continuously in a 5 to 3 direction, whereas on the lagging strand, DNA replication occurs discontinuously by synthesis and joining of short Okazaki fragments. In prokaryotes, the leading strand replication apparatus consists of a DNA polymerase (pol III core), a sliding clamp (beta), and a clamp loader (gamma delta complex). The DNA primase (DnaG) is needed to form RNA primers. Normally, during replication of the lagging-strand DNA template, an RNA primer is removed either by an RNase H or by the 5 to 3 exonuclease activity of DNA pol I, and the DNA ligase joins the Okazaki fragments. In eukaryotes, three DNA polymerases (alpha, delta, and epsilon) have been identified. DNA primase forms a permanent complex with DNA polymerase alpha. PCNA and RFC function as a clamp and a clamp loader. FEN 1 and RNase H1 remove the RNA from the Okazaki fragments and DNA ligase I joins the DNA.

## Genes
  dnaE (Dform_02161): DNA polymerase III subunit alpha [K02337; EC 2.7.7.7]
  dnaX (Dform_00639): DNA polymerase III subunit gamma/tau [K02343; EC 2.7.7.7]
  holB (Dform_00684): DNA polymerase III subunit delta' [K02341; EC 2.7.7.7]
  holA (Dform_00071): DNA polymerase III, delta subunit [K02340; EC 2.7.7.7]
  Dform_00304: DNA polymerase III beta subunit, central domain [K02338; EC 2.7.7.7]
  dnaN (Dform_00533): DNA polymerase-3 subunit beta [K02338; EC 2.7.7.7]
  Dform_01749: DNA polymerase III beta subunit, central domain [K02338; EC 2.7.7.7]
  Dform_01774: DNA polymerase III sliding clamp (beta) subunit [K02338; EC 2.7.7.7]
  Dform_02013: DNA polymerase III sliding clamp (beta) subunit [K02338; EC 2.7.7.7]
  dnaB (Dform_00691): replicative DNA helicase [K02314; EC 5.6.2.3]
  Dform_01140: AAA domain-containing protein [K02314; EC 5.6.2.3]
  dnaG (Dform_01083): DNA primase [K02316; EC 2.7.7.101]
  Dform_01038: single-stranded DNA-binding protein [K03111]
  rnhA (Dform_01641): ribonuclease HI [K03469; EC 3.1.26.4]
  rnhB (Dform_00987): RNase HII [K03470; EC 3.1.26.4]
  polA (Dform_01592): DNA polymerase I [K02335; EC 2.7.7.7]
  ligA|ligB (Dform_00962): DNA ligase (NAD(+)) [K01972; EC 6.5.1.2]
